MapMan bin: Protein homeostasis > ubiquitin-proteasome system > ubiquitin-fold protein conjugation > RUB/NEDD8 conjugation (neddylation) > RUB activating E1 heterodimer > large component ECR1
Species: Chara braunii
Database: MapMan bin assignment (PLAZA 5.0)
Identifier: 19.2.2.3.2.1
Parent bin: Protein homeostasis > ubiquitin-proteasome system > ubiquitin-fold protein conjugation > RUB/NEDD8 conjugation (neddylation) > RUB activating E1 heterodimer

Genes assigned to this bin (1):
- CBR_g30851
